L-kynurenine degradation in Dryobates pubescens

Class: Amino-acid degradation. Proteins placed by automatic annotation (unreviewed entries).

Sub-pathway: kynurenate from L-kynurenine
Step 1 of 2: kynurenine--oxoglutarate transaminase (EC 2.6.1.7); cysteine-S-conjugate beta-lyase (EC 4.4.1.13); kynurenine--glyoxylate transaminase (EC 2.6.1.63). Genes: N307_08639 (A0A093GAR3)
  L-kynurenine + 2-oxoglutarate = kynurenate + L-glutamate + H2O [RHEA:65560]
  an S-substituted L-cysteine + H2O = a thiol + pyruvate + NH4(+) [RHEA:18121]
  L-kynurenine + glyoxylate = kynurenate + glycine + H2O [RHEA:65896]
  3-hydroxy-L-kynurenine + glyoxylate = xanthurenate + glycine + H2O [RHEA:65900]
